Organism: Marchantia polymorpha
Source: MapMan bin assignment (MapMan store resource 538)

Genes assigned to this bin (1):
- mapoly0109s0034

MapMan bin: Protein biosynthesis > translation initiation > Pre-Initiation Complex (PIC) module > eIF3 mRNA-to-PIC binding complex > component eIF3i
Identifier: 17.3.1.3.9
Parent bin: Protein biosynthesis > translation initiation > Pre-Initiation Complex (PIC) module > eIF3 mRNA-to-PIC binding complex
